Organism: Zostera marina
Source: ZmarinaCyc enzyme list, placed on PMN pathways by enzyme name (computationally predicted pathway/genome database)

Reactions in order:
1. acetyl-CoA + a [carboxyl-carrier protein dimer]-N6-carboxybiotinyl-L-lysine => malonyl-CoA + a [biotin carboxyl-carrier-protein dimer]-N6-biotinyl-L-lysine (EC 2.1.3.15)
   no enzyme is linked to this step in the database
2. malonyl-CoA + a soluble [acyl-carrier protein] => coenzyme A + a malonyl-[acp] (EC 2.3.1.39)
   enzyme: [acyl-carrier-protein] S-malonyltransferase, encoded by Zosma01g17840, Zosma07g01290
3. acetyl-CoA + a malonyl-[acp] + H+ => an acetoacetyl-[acp] + coenzyme A + CO2 (EC 2.3.1.180)
   enzyme: beta-ketoacyl-ACP synthase, encoded by Zosma01g25710, Zosma07g02940

Genes (4): Zosma01g17840, Zosma07g01290, Zosma01g25710, Zosma07g02940

Pathway name: fatty acid biosynthesis initiation I

Identifier: PWY-4381
Synonyms: de novo fatty acid biosynthesis, initial reactions; fatty acid biosynthesis initiation (bacteria and plants)
Pathway class: Fatty Acid Biosynthesis Initiation
Part of: superpathway of fatty acid biosynthesis II (plant)
Linked pathways: an acetoacetyl-[acp] -> palmitate biosynthesis II (bacteria and plants) -> fatty acid elongation -- saturated; acetyl-CoA -> pyruvate decarboxylation to acetyl CoA
Evidence in the reference record: experimental

Summary (from the reference record of this pathway):
Plant fatty acids are synthesized mainly in leaf mesophyll cells, seeds, and oil-accumulating fruits. The process occurs mainly in plastids, although mitochondria are also capable of synthesizing fatty acids [PMID 14660674]. The initial condensation of an acetyl group and a malonyl group to give rise to acetoacetyl-ACP is carried out by the condensing enzyme β-ketoacyl-[acp] synthase III. This plant enzyme specifically uses a malonyl-[acp] and acetyl-CoA. There is no evidence for the existence of a other enzymes capable of using acetyl-ACP, as seen in bacteria (see superpathway of fatty acid biosynthesis initiation) [PMID 12624762]. acetyl-CoA carboxylase complex is the controlling point for the flux of carbon into lipids. It is a biotin-containing multi-enzyme complex with two activities, biotin carboxylase and carboxyl transferase, catalyzing two half reactions condensing HCO3- with acetyl-CoA to yield malonyl-CoA: 1) a [biotin carboxyl-carrier-protein dimer]-N6-biotinyl-L-lysine + hydrogen carbonate + ATP => phosphate + a [carboxyl-carrier protein dimer]-N6-carboxybiotinyl-L-lysine + ADP + H+ (biotin carboxylase) 2) acetyl-CoA + a [carboxyl-carrier protein dimer]-N6-carboxybiotinyl-L-lysine => malonyl-CoA + a [biotin carboxyl-carrier-protein dimer]-N6-biotinyl-L-lysine (carboxyl transferase) Plants generally have two isoforms of acetyl-CoA carboxylase, the heteromeric form and the homomeric form. The heteromeric form (seen here) is plastid-localized and is involved in fatty acid biosynthesis. The homomeric form is cytosolic and is involved in very-long-chain fatty acid biosynthesis and synthesis of flavonoids.
